Multi-process regulation
Setaria viridis, MapMan bin assignment (PLAZA 5.0)

Identifier: 27
Child terms with annotated genes: Multi-process regulation > circadian clock system (25); Multi-process regulation > TOR (Target Of Rapamycin) signalling (12); Multi-process regulation > UPR (Unfolded Protein Response) signalling (29); Multi-process regulation > RAM (Regulation of Ace2 and Morphogenesis) signalling (19); Multi-process regulation > ppGpp (hyperphosphorylated guanylate) signalling (5); Multi-process regulation > Programmed Cell Death (PCD) system (36); Multi-process regulation > SnRK1-kinase regulatory system (48); Multi-process regulation > Rop-GTPase regulatory system (64); Multi-process regulation > phosphatidylinositol and inositol phosphate system (95); Multi-process regulation > pyrophosphate homeostasis (13); Multi-process regulation > calcium-dependent signalling (126); Multi-process regulation > PEB protein-dependent signalling (22); Multi-process regulation > G-protein-dependent signalling (13)

Multi-process regulation > circadian clock system (25):
- LOC117833043 (two-component response regulator-like APRR9)
- LOC117837064 (two-component response regulator-like PRR73)
- LOC117837529 (protein LNK1)
- LOC117840261 (protein ELF4-LIKE 4)
- LOC117841671 (transcription factor TCP7)
- LOC117842219 (two-component response regulator-like PRR37)
- LOC117842362 (uncharacterized LOC117842362)
- LOC117843019 (protein ELF4-LIKE 4)
- LOC117844539 (UPF0235 protein At5g63440)
- LOC117844604 (two-component response regulator-like PRR95)
- LOC117845150 (protein TIME FOR COFFEE)
- LOC117846224 (protein XAP5 CIRCADIAN TIMEKEEPER)
- LOC117848663 (ELF3-like protein 2)
- LOC117852333 (protein REVEILLE 6)
- LOC117853788 (protein REVEILLE 8)
- LOC117855098 (transcription factor PCL1)
- LOC117856121 (protein LNK2)
- LOC117856760 (uncharacterized LOC117856760)
- LOC117856904 (protein HEADING DATE 3B)
- LOC117857618 (transcription factor TCP20)
- LOC117861503 (protein CCA1)
- LOC117862454 (two-component response regulator-like PRR1)
- LOC117864922 (uncharacterized LOC117864922)
- LOC117866319 (protein ELF4-LIKE 4)
- LOC117866937 (protein REVEILLE 6)

Multi-process regulation > TOR (Target Of Rapamycin) signalling (12):
LOC117843212 LOC117838485 LOC117850985 LOC117840202 LOC117837514 LOC117865629 LOC117862934 LOC117834584 LOC117861329 LOC117866178 LOC117866866 LOC117862970

Multi-process regulation > UPR (Unfolded Protein Response) signalling (29):
LOC117846674, LOC117857948, LOC117845944, LOC117851892, LOC117841943, LOC117845982, LOC117845896, LOC117846389, LOC117846162, LOC117846533, LOC117849299, LOC117856699, Sevir.2G018700, LOC117840808, LOC117843753, LOC117855763, LOC117850219, LOC117845873, LOC117846012, LOC117866446, LOC117849705, LOC117852683, LOC117846042, LOC117836400, LOC117852898,
LOC117863187, LOC117849171, LOC117843830, LOC117854269

Multi-process regulation > RAM (Regulation of Ace2 and Morphogenesis) signalling (19):
- LOC117835666 (MOB kinase activator-like 1A)
- LOC117835928 (MOB kinase activator-like 1A)
- LOC117839140 (uncharacterized LOC117839140)
- LOC117840046 (putative MO25-like protein At5g47540)
- LOC117840502 (MOB kinase activator-like 1A)
- LOC117840928 (putative MO25-like protein At4g17270)
- LOC117841689 (uncharacterized LOC117841689)
- LOC117843706 (uncharacterized LOC117843706)
- LOC117845612 (putative MO25-like protein At5g47540)
- LOC117846481 (uncharacterized LOC117846481)
- LOC117847547 (uncharacterized LOC117847547)
- LOC117849189 (putative MO25-like protein At5g47540)
- LOC117849460 (uncharacterized LOC117849460)
- LOC117850100 (uncharacterized LOC117850100)
- LOC117857662 (uncharacterized LOC117857662)
- LOC117860627 (MOB kinase activator-like 1A)
- Sevir.8G177300
- Sevir.9G086500
- Sevir.9G374300

Multi-process regulation > ppGpp (hyperphosphorylated guanylate) signalling (5):
- LOC117838875 (putative GTP diphosphokinase RSH1, chloroplastic)
- LOC117842057 (probable GTP diphosphokinase RSH3, chloroplastic)
- LOC117845471 (probable GTP diphosphokinase RSH3, chloroplastic)
- LOC117861147 (probable GTP diphosphokinase RSH2, chloroplastic)
- LOC117865807 (GTP diphosphokinase CRSH1, chloroplastic)

Multi-process regulation > Programmed Cell Death (PCD) system (36):
LOC117838169, LOC117850870, LOC117839539, LOC117852418, LOC117837070, LOC117850996, LOC117840927, LOC117846913, LOC117836130, LOC117856049, LOC117859845, LOC117857668, LOC117849468, LOC117863887, LOC117866544, LOC117836276, LOC117865646, LOC117857491, LOC117865896, LOC117841001, LOC117847121, LOC117837163, LOC117836275, LOC117849513, LOC117852530,
LOC117860555, LOC117843217, LOC117855233, LOC117864242, LOC117847241, LOC117858742, LOC117849732, LOC117857670, LOC117864224, LOC117865123, LOC117858233

Multi-process regulation > SnRK1-kinase regulatory system (48):
- LOC117835056 (uncharacterized LOC117835056)
- LOC117836520 (FCS-Like Zinc finger 5)
- LOC117837410 (uncharacterized LOC117837410)
- LOC117838224 (sucrose nonfermenting 4-like protein)
- LOC117838864 (SNF1-related protein kinase regulatory subunit beta-1)
- LOC117839113 (FCS-Like Zinc finger 8)
- LOC117839275 (FCS-Like Zinc finger 17)
- LOC117841056 (serine/threonine protein kinase OSK3)
- LOC117841950 (uncharacterized LOC117841950)
- LOC117842097 (FCS-Like Zinc finger 6)
- LOC117842579 (uncharacterized LOC117842579)
- LOC117844095 (FCS-Like Zinc finger 2)
- LOC117845837 (SNF1-related protein kinase regulatory subunit beta-1)
- LOC117847861 (FCS-Like Zinc finger 10)
- LOC117848449 (serine/threonine protein kinase OSK1)
- LOC117848694 (SNF1-related protein kinase regulatory subunit beta-1)
- LOC117851242 (uncharacterized LOC117851242)
- LOC117852397 (uncharacterized LOC117852397)
- LOC117853869 (uncharacterized LOC117853869)
- LOC117854729 (SNF1-related protein kinase regulatory subunit gamma-1)
- LOC117855167 (FCS-Like Zinc finger 10)
- LOC117855231 (FCS-Like Zinc finger 8)
- LOC117856058 (SNF1-related protein kinase regulatory subunit gamma-1)
- LOC117857611 (FCS-Like Zinc finger 10)
- LOC117857818 (serine/threonine protein kinase OSK1)
- LOC117858995 (SNF1-related protein kinase regulatory subunit gamma-1-like)
- LOC117859721 (uncharacterized LOC117859721)
- LOC117859823 (uncharacterized LOC117859823)
- LOC117860056 (FCS-Like Zinc finger 1)
- LOC117860487 (FCS-Like Zinc finger 2)
- LOC117862608 (uncharacterized LOC117862608)
- LOC117862697 (FCS-Like Zinc finger 2)
- LOC117862801 (FCS-Like Zinc finger 2)
- LOC117862901 (FCS-Like Zinc finger 1)
- LOC117863287 (uncharacterized LOC117863287)
- LOC117863464 (sucrose nonfermenting 4-like protein)
- LOC117863519 (serine/threonine-protein kinase GRIK1)
- LOC117864036 (uncharacterized LOC117864036)
- LOC117864436 (FCS-Like Zinc finger 13)
- LOC117865525 (FCS-Like Zinc finger 3)
- LOC117865526 (FCS-Like Zinc finger 2)
- LOC117865527 (FCS-Like Zinc finger 2)
- LOC117865958 (SNF1-related protein kinase regulatory subunit gamma-1)
- LOC140222343 (SNF1-related protein kinase regulatory subunit beta-3)
- Sevir.2G398900
- Sevir.3G356900
- Sevir.5G188600
- Sevir.8G006100

Multi-process regulation > Rop-GTPase regulatory system (64):
- LOC117835867 (rho GDP-dissociation inhibitor 1)
- LOC117853880 (rac-like GTP-binding protein 4)
- LOC117856970 (rop guanine nucleotide exchange factor 9)
- LOC117857339 (rho GTPase-activating protein 2)
- LOC117841714 (rac-like GTP-binding protein 5)
- LOC117867011 (receptor-like cytosolic serine/threonine-protein kinase RBK2)
- LOC117850510 (rho GDP-dissociation inhibitor 1)
- LOC117858737 (rac-like GTP-binding protein 7)
- LOC117862624 (CRIB domain-containing protein RIC10)
- LOC117837388 (CRIB domain-containing protein RIC4)
- LOC117859741 (probable receptor-like serine/threonine-protein kinase At5g57670)
- LOC117857426 (rop guanine nucleotide exchange factor 12)
- LOC117839186 (rac-like GTP-binding protein 3)
- LOC117843094 (CRIB domain-containing protein RIC10)
- LOC117850749 (rho GDP-dissociation inhibitor 1)
- LOC117860670 (uncharacterized LOC117860670)
- LOC117838015 (rho GTPase-activating protein 3)
- LOC117837719 (rho GTPase-activating protein REN1)
- LOC117851891 (rho GTPase-activating protein REN1)
- LOC117841064 (uncharacterized LOC117841064)
- LOC117850511 (rho GDP-dissociation inhibitor 1)
- LOC117848810 (rop guanine nucleotide exchange factor 7)
- LOC117836688 (guanine nucleotide exchange factor SPIKE 1)
- LOC117840685 (uncharacterized LOC117840685)
- LOC117848275 (rho GTPase-activating protein 5)
- LOC117846357 (rho GTPase-activating protein 2)
- Sevir.5G281000
- LOC117852287 (receptor-like cytosolic serine/threonine-protein kinase RBK1)
- LOC117846077 (rac-like GTP-binding protein 6)
- LOC117840273 (uncharacterized LOC117840273)
- LOC117843758 (rop guanine nucleotide exchange factor 3)
- LOC117836140 (uncharacterized LOC117836140)
- LOC117848572 (interactor of constitutive active ROPs 2, chloroplastic)
- LOC117836730 (uncharacterized LOC117836730)
- LOC117855037 (CRIB domain-containing protein RIC4)
- LOC117835596 (rho GTPase-activating protein 7)
- LOC117847274 (rac-like GTP-binding protein 1)
- LOC117850844 (probable receptor-like serine/threonine-protein kinase At5g57670)
- LOC117841494 (uncharacterized LOC117841494)
- LOC117843737 (rho GTPase-activating protein 7)
- LOC117857644 (uncharacterized LOC117857644)
- LOC117847942 (uncharacterized LOC117847942)
- LOC117848633 (rop guanine nucleotide exchange factor 9)
- LOC117850176 (uncharacterized LOC117850176)
- LOC117863738 (rho GTPase-activating protein 3)
- LOC117863459 (rop guanine nucleotide exchange factor 12)
- LOC117863759 (rop guanine nucleotide exchange factor 3)
- LOC117833444 (rho GTPase-activating protein 4)
- LOC117864376 (rho GTPase-activating protein 4)
- LOC140220172 (uncharacterized LOC140220172)
- LOC117856877 (rop guanine nucleotide exchange factor 7)
- LOC117860223 (receptor-like serine/threonine-protein kinase NCRK)
- LOC117836514 (rop guanine nucleotide exchange factor 3)
- LOC117845262 (uncharacterized LOC117845262)
- LOC117834613 (rop guanine nucleotide exchange factor 14)
- LOC117852908 (rho GDP-dissociation inhibitor 1)
- LOC117858457 (interactor of constitutive active ROPs 4)
- LOC117842061 (uncharacterized LOC117842061)
- LOC117850029 (uncharacterized LOC117850029)
- LOC117852904 (CRIB domain-containing protein RIC10)
- LOC117853012 (receptor-like cytosolic serine/threonine-protein kinase RBK2)
- LOC117849920 (rac-like GTP-binding protein 2)
- LOC117845269 (rop guanine nucleotide exchange factor 1)
- LOC117858030 (interactor of constitutive active ROPs 2, chloroplastic)

Multi-process regulation > phosphatidylinositol and inositol phosphate system (95):
LOC117854593 LOC117856246 LOC117837936 LOC117835870 LOC117839117 LOC117835008 LOC117860576 LOC117836224 LOC117862505 Sevir.1G071800 LOC117859581 LOC117838979 LOC117857099 LOC117862016 LOC117842980 LOC117847286 LOC117851352 LOC117847148 LOC117843697 Sevir.6G184550 LOC117836151 LOC117849503 LOC117862938 LOC117860765 LOC117860623
LOC117838432 LOC117838476 LOC117862368 Sevir.9G197000 LOC117835709 LOC117843673 LOC117839800 LOC117847798 LOC117852316 LOC140221399 LOC117840435 LOC117837843 LOC117853125 LOC117866455 Sevir.3G169700 LOC117840564 Sevir.6G111850 LOC117837409 LOC117844897 LOC117862844 Sevir.6G111800 LOC117850506 LOC117838968 LOC117857213 LOC117838306
LOC117835881 LOC117860057 Sevir.7G089900 LOC117862116 LOC117836009 LOC117833680 LOC117833069 LOC117857574 Sevir.3G203400 LOC117851670 LOC117845716 LOC117838423 LOC117852513 LOC117833587 LOC117849813 LOC117837546 LOC117852873 LOC117843928 LOC117852264 LOC117853381 LOC117854919 LOC117853930 LOC117842937 Sevir.8G001600 LOC117836191
LOC117835850 LOC117838000 LOC117840172 LOC117863790 LOC117862843 LOC117855114 LOC117861357 LOC117856736 LOC117833229 Sevir.1G296000 LOC117842277 LOC117850502 LOC117843588 LOC117866528 LOC117848173 LOC117842797 LOC117851286 LOC117861111 LOC117840449 LOC117845090

Multi-process regulation > pyrophosphate homeostasis (13):
LOC117834754, LOC117838223, LOC117839486, LOC117845055, LOC117847910, LOC117848484, LOC117849751, LOC117850782, LOC117852914, LOC117852966, LOC117855316, LOC117858560, LOC117865337

Multi-process regulation > calcium-dependent signalling (126):
LOC117862802 LOC117843568 LOC117849627 LOC117857313 LOC117863487 LOC117850148 LOC117860600 LOC117839941 LOC117839916 LOC117840496 LOC117846328 LOC117858269 LOC117837181 LOC117844884 LOC117854380 LOC117865687 LOC117864057 LOC117862948 LOC117862020 LOC117843950 LOC117863043 LOC117843324 LOC117842506 LOC117843068 LOC117835107
LOC117839158 LOC117866464 Sevir.3G210700 LOC117864034 LOC117858240 LOC117838698 LOC117858287 LOC117863189 LOC117836905 LOC117862013 LOC117841019 LOC117833428 LOC117833245 LOC117845656 LOC117857533 LOC117847306 LOC117838630 LOC117845594 LOC117848608 LOC117838254 LOC117862078 LOC117847320 LOC117859031 LOC117866701 LOC117833407
LOC117856826 LOC117864237 LOC117866524 LOC117856948 LOC117844692 LOC117845436 LOC117849881 LOC117858120 LOC117862066 LOC117849673 LOC117836116 LOC117848549 LOC117851278 LOC117847830 LOC117850017 LOC130494095 LOC117860003 LOC117845140 LOC117836165 LOC117847900 LOC117858554 LOC117839920 LOC117866984 LOC117861354 LOC117850063
LOC117835875 LOC117838095 LOC117852398 Sevir.2G240800 LOC117850452 LOC117866543 LOC117865124 LOC117850908 LOC140220026 LOC117837299 LOC117857312 LOC117858243 LOC117852181 LOC117852976 LOC117855650 LOC117840180 LOC117847863 LOC117858971 LOC117848528 LOC117849967 LOC117843719 LOC117837243 LOC117862077 LOC117855686 LOC117858327
Sevir.2G037000 LOC117839742 LOC117847768 LOC117866545 LOC117864103 LOC117859644 LOC117847506 LOC117848212 LOC117839849 LOC117846929 LOC117855088 LOC117858599 LOC117838425 LOC117856033 LOC117856171 LOC117858948 LOC117842188 LOC117856854 LOC117836810 LOC117848529 Sevir.3G201900 LOC117858382 LOC117857705 Sevir.2G341700 LOC117840217
LOC117836441

Multi-process regulation > PEB protein-dependent signalling (22):
- LOC117833652 (protein FLOWERING LOCUS T)
- LOC117833709 (protein VERNALIZATION 3)
- LOC117836549 (protein FLOWERING LOCUS T)
- LOC117841988 (protein VERNALIZATION 3)
- LOC117844211 (protein FLOWERING LOCUS T)
- LOC117850058 (protein FLOWERING LOCUS T)
- LOC117850113 (protein VERNALIZATION 3)
- LOC117851402 (protein VERNALIZATION 3)
- LOC117851868 (protein FLOWERING LOCUS T 1)
- LOC117852063 (protein VERNALIZATION 3)
- LOC117852758 (protein SELF-PRUNING)
- LOC117853282 (protein MOTHER of FT and TFL1 homolog 1)
- LOC117854714 (protein FLOWERING LOCUS T 1)
- LOC117855226 (protein HEADING DATE 3A)
- LOC117855310 (protein FLOWERING LOCUS T)
- LOC117858757 (protein MOTHER of FT and TFL1 homolog 2)
- LOC117864118 (CEN-like protein 2)
- LOC117864667 (protein FLOWERING LOCUS T)
- LOC117864987 (CEN-like protein 1)
- LOC117865973 (protein FLOWERING LOCUS T)
- LOC117867103 (CEN-like protein 2)
- Sevir.4G102300

Multi-process regulation > G-protein-dependent signalling (13):
LOC117835046, LOC117836447, LOC117838913, LOC117839616, LOC117842514, LOC117844701, LOC117845625, LOC117848503, LOC117850693, LOC117853238, LOC117858463, LOC117862203, LOC117864544
